Organism: Rattus norvegicus (translated from human by orthology)

Regulation collected from pathway and interaction resources:
- Phosphorylation at Ser293 by Cdk5 [PhosphoSite]
- Phosphorylation at Ser741 by Camk1 [PhosphoSite]
- Phosphorylation at Ser847 by Camk1 [HPRD, KEA, REACH, SIGNOR, Sparser; PMID 10400690, 10874031, 12630910, 1375933, 27885874]; Camk2a [HPRD, KEA, SIGNOR, phosphoELM; PMID 10400690, 10874031, 12630910, 1375933]; Camk4 [HPRD, KEA, SIGNOR; PMID 10400690, 10874031, 12630910, 1375933]; Prkca [HPRD, KEA; PMID 10400690, 10874031, 12630910, 1375933]; Prkaca [HPRD, KEA; PMID 10400690, 10874031, 12630910, 1375933]; Camk2a [PhosphoSite, SIGNOR; PMID 10400690]; Rps6ka1 [PhosphoSite]
- Phosphorylation at Ser1412 by Prkd1 [SIGNOR, Sparser; PMID 24740233]

Target: Nos1
Identifier: P29476
Protein name: Nitric oxide synthase 1